Protein homeostasis > proteolysis > serine-type peptidase activities > chloroplast Clp-type protease complex > adaptor component ClpF
Hordeum vulgare, MapMan bin assignment (PLAZA 5.0)

Identifier: 19.4.2.9.7
Parent bin: Protein homeostasis > proteolysis > serine-type peptidase activities > chloroplast Clp-type protease complex

Genes assigned to this bin (1):
- Horvu_MOREX_3H01G446400
